Pathway: Taurine and hypotaurine metabolism - Levilactobacillus suantsaii
KEGG pathway lsua00430
Organism: Levilactobacillus suantsaii (Prokaryotes > Bacteria > Bacilli > Levilactobacillus)
Genes are placed on KEGG's reference pathway by orthology. The organism may not use every step.
Only part of this genome's gene assignments is listed here.
Class: Metabolism > Metabolism of other amino acids

[Phosphate acetyltransferase-acetate kinase pathway, acetyl-CoA => acetate (module M00579, complete in this genome)]
Step 1: Acetyl-CoA <=> Acetyl phosphate. Acetyl-CoA + Orthophosphate <=> CoA + Acetyl phosphate (R00230, EC 2.3.1.8). Catalysed by phosphate acetyltransferase: pta (H3M12_06560).
Step 2: Acetyl phosphate <=> Acetate. ATP + Acetate <=> ADP + Acetyl phosphate (R00315, EC 2.7.2.1). Catalysed by acetate kinase: H3M12_02180, H3M12_10565.

[Modules complete in this genome]
* Phosphate acetyltransferase-acetate kinase pathway, acetyl-CoA => acetate (M00579)
